Organism: Aegilops tauschii
Source: MapMan bin assignment (PLAZA 5.0)

Genes assigned to this bin (1):
- AET7Gv21174200

MapMan bin: Redox homeostasis > thiol-based redox regulation > thioredoxin activities > O-type thioredoxin
Identifier: 10.4.3.3
Parent bin: Redox homeostasis > thiol-based redox regulation > thioredoxin activities
